D-glycero-D-manno-heptose 7-phosphate biosynthesis in Salinimonas sediminis

Class: Carbohydrate biosynthesis. Proteins placed by automatic annotation (unreviewed entries).

Sub-pathway: D-glycero-alpha-D-manno-heptose 7-phosphate and D-glycero-beta-D-manno-heptose 7-phosphate from sedoheptulose 7-phosphate
Step 1 of 1: D-sedoheptulose-7-phosphate isomerase (EC 5.3.1.28). Genes: gmhA (D0Y50_15000, A0A346NPU3)
  2 D-sedoheptulose 7-phosphate = D-glycero-alpha-D-manno-heptose 7-phosphate + D-glycero-beta-D-manno-heptose 7-phosphate [RHEA:27489]
